Organism: Methanofervidicoccus A16, genome GCF_003351865.1 (Euryarchaeota); 7 of 12 orthologous groups of one pathway present.

- MetL1, Aspartate kinase (COG0527; EC 2.7.2.4): CFE53_RS03960 (WP_148120585.1, 463 aa)
  L-aspartate + ATP = 4-phospho-L-aspartate + ADP
- Asd, Aspartate-semialdehyde dehydrogenase (COG0136; EC 1.2.1.11): CFE53_RS03765 (WP_148120549.1, 348 aa)
  L-aspartate 4-semialdehyde + phosphate + NADP(+) = 4-phospho-L-aspartate + NADPH + H(+)
- DapA, 4-hydroxy-tetrahydrodipicolinate synthase (COG0329; EC 4.3.3.7): CFE53_RS05845 (WP_148120918.1, 290 aa)
  L-aspartate 4-semialdehyde + pyruvate = (2S,4S)-4-hydroxy-2,3,4,5-tetrahydrodipicolinate + H2O + H(+)
- DapB, 4-hydroxy-tetrahydrodipicolinate reductase (COG0289; EC 1.17.1.8): CFE53_RS06145 (WP_148120967.1, 272 aa)
  (1) (S)-2,3,4,5-tetrahydrodipicolinate + NAD(+) + H2O = (2S,4S)-4-hydroxy-2,3,4,5-tetrahydrodipicolinate + NADH + H(+). (2) (S)-2,3,4,5-tetrahydrodipicolinate + NADP(+) + H2O = (2S,4S)-4-hydroxy-2,3,4,5-tetrahydrodipicolinate + NADPH + H(+)
- DapF, Diaminopimelate epimerase (COG0253; EC 5.1.1.7): CFE53_RS04915 (WP_148121166.1, 294 aa)
  (2S,6S)-2,6-diaminopimelate = meso-2,6-diaminopimelate
- LysA, Diaminopimelate decarboxylase (COG0019; EC 4.1.1.20): CFE53_RS02530 (WP_172456346.1, 436 aa)
  meso-2,6-diaminopimelate + H(+) = L-lysine + CO2
- LysX, LysW-2-aminoadipate ligase (COG0189; EC 6.3.2.43): CFE53_RS00530 (WP_256386815.1, 254 aa), CFE53_RS01305 (WP_148120089.1, 285 aa), CFE53_RS02155 (WP_148120263.1, 289 aa)
  [amino-group carrier protein]-C-terminal-L-glutamate + L-2-aminoadipate + ATP = [amino-group carrier protein]-C-terminal-N-(1,4-dicarboxybutan-1-yl)-L-glutamine + ADP + phosphate + H(+)
Not found in this genome: DapD (COG2171), AbgB (COG1473), ARO8 (COG1167), Lys2b (COG3320), Saccharopine reductase (COG1748)

Pathway or system: Lysine biosynthesis.
